Organism: Hordeum vulgare
Source: MapMan bin assignment (PLAZA 5.0)

Genes assigned to this bin (1):
- Horvu_MOREX_3H01G616600

MapMan bin: Nucleotide metabolism > purines > ribonucleotide (RN) anabolism > bifunctional 5-aminoimidazole-4-carboxamide RN transformylase and IMP cyclohydrolase
Identifier: 6.1.1.9
Parent bin: Nucleotide metabolism > purines > ribonucleotide (RN) anabolism
